# Arginine biosynthesis - Pyrobaculum oguniense
KEGG pathway pog00220
Organism: Pyrobaculum oguniense (Prokaryotes > Archaea > Thermoproteota > Pyrobaculum)
Projected from a reference pathway through KEGG orthologs, so not all of it need apply to this organism.
Class: Metabolism > Amino acid metabolism

[Arginine biosynthesis, ornithine => arginine (module M00844, complete in this genome)]
(1) Carbamoyl phosphate + L-Ornithine => L-Citrulline. Carbamoyl phosphate + L-Ornithine <=> Orthophosphate + L-Citrulline (R01398, EC 2.1.3.3). Catalysed by ornithine carbamoyltransferase: Pogu_0066.
(2) L-Citrulline + L-Aspartate => N-(L-Arginino)succinate. ATP + L-Citrulline + L-Aspartate <=> AMP + Diphosphate + N-(L-Arginino)succinate (R01954, EC 6.3.4.5). Catalysed by argininosuccinate synthase: Pogu_1374.
(3) N-(L-Arginino)succinate => L-Arginine + Fumarate. N-(L-Arginino)succinate <=> Fumarate + L-Arginine (R01086, EC 4.3.2.1). Catalysed by argininosuccinate lyase: Pogu_1372.

[Ornithine-ammonia cycle (module M00978, partly present)]
(1) Ammonia => L-Glutamine. ATP + L-Glutamate + Ammonia <=> ADP + Orthophosphate + L-Glutamine (R00253, EC 6.3.1.2). Catalysed by glutamine synthetase: Pogu_1175.
(2) L-Glutamine => Carbamoyl phosphate. 2 ATP + L-Glutamine + HCO3- + H2O <=> 2 ADP + Orthophosphate + L-Glutamate + Carbamoyl phosphate (R00575, EC 6.3.5.5). Catalysed by carbamoyl-phosphate synthase large subunit: Pogu_2340; carbamoyl-phosphate synthase small subunit: Pogu_2341.
(3) Carbamoyl phosphate => L-Citrulline. Reaction R01398 (Pogu_0066), as in step 1 of module M00844.
(4) L-Citrulline => N-(L-Arginino)succinate. Reaction R01954 (Pogu_1374), as in step 2 of module M00844.
(5) N-(L-Arginino)succinate => L-Arginine. Reaction R01086 (Pogu_1372), as in step 3 of module M00844.
(6) L-Arginine => CO2 + Ammonia. Reaction R13308. No gene is listed for this step.

[Ornithine biosynthesis, mediated by LysW, glutamate => ornithine (module M00763, partly present)]
(1) L-Glutamate => LysW-L-glutamate. Reaction R10929. No gene is listed for this step.
(2) LysW-L-glutamate => LysW-L-glutamyl 5-phosphate. LysW-L-glutamate + ATP <=> LysW-L-glutamyl 5-phosphate + ADP (R10930, EC 2.7.2.19). Catalysed by [amino group carrier protein]-L-2-aminoadipate/L-glutamate 6-kinase: Pogu_1379.
(3) LysW-L-glutamyl 5-phosphate => LysW-L-glutamate 5-semialdehyde. LysW-L-glutamyl 5-phosphate + NADPH + H+ <=> LysW-L-glutamate 5-semialdehyde + NADP+ + Orthophosphate (R10931, EC 1.2.1.106). Catalysed by [amino group carrier protein]-6-phospho-L-2-aminoadipate/5-phospho-L-glutamate reductase: Pogu_1380.
(4) LysW-L-glutamate 5-semialdehyde => LysW-L-ornithine. LysW-L-glutamate 5-semialdehyde + L-Glutamate <=> LysW-L-ornithine + 2-Oxoglutarate (R10932, EC 2.6.1.-). Catalysed by [amino-group carrier protein]-gamma-(L-lysyl/L-ornithyl)-L-glutamate aminotransferase: Pogu_0801.
(5) LysW-L-ornithine => L-Ornithine. LysW-L-ornithine + H2O <=> L-Ornithine + alpha-Aminoadipate carrier protein LysW (R10933, EC 3.5.1.132). Catalysed by [amino group carrier protein]-lysine/ornithine hydrolase: Pogu_1471.

[Further reactions]
* L-Glutamate <=> Ammonia. L-Glutamate + NAD+ + H2O <=> 2-Oxoglutarate + Ammonia + NADH + H+ (R00243, EC 1.4.1.2). Catalysed by glutamate dehydrogenase: Pogu_0059, Pogu_0259.
* Ammonia <=> Carbamoyl phosphate. ATP + Ammonia + HCO3- <=> ADP + Carbamoyl phosphate + H2O (R00150, EC 2.7.2.2). Catalysed by carbamate kinase: Pogu_1697.
* L-Glutamine => Ammonia. L-Glutamine + H2O <=> L-Glutamate + Ammonia (R00256, EC 3.5.1.2, 6.3.5.5). Catalysed by carbamoyl-phosphate synthase large subunit: Pogu_2340; carbamoyl-phosphate synthase small subunit: Pogu_2341; phosphoribosylformylglycinamidine synthase subunit PurQ / glutaminase: Pogu_2706.
* 2-Oxoglutarate => L-Glutamate. L-Aspartate + 2-Oxoglutarate <=> Oxaloacetate + L-Glutamate (R00355, EC 2.6.1.1). Catalysed by aspartate aminotransferase: Pogu_0084, Pogu_0222.

[Other genes on the map]
* Pogu_1378: Hydrogenase expression/synthesis hypA family [K05826]

[Modules complete in this genome]
* Arginine biosynthesis, ornithine => arginine (M00844)
